A KEGG organism pathway
Organism: Bradyrhizobium septentrionale (Prokaryotes > Bacteria > Alphaproteobacteria > Bradyrhizobium)
Derived from the reference map by orthology, which does not show that the pathway is active here.

## Reaction sequence 1
Step 1: UDP => dUDP. dUDP + Thioredoxin disulfide + H2O <=> Thioredoxin + UDP (R02018, EC 1.17.4.1). Catalysed by ribonucleoside-diphosphate reductase alpha chain: HAP48_0004525, HAP48_0011020, HAP48_0024660, HAP48_0036660, HAP48_0038465; ribonucleoside-diphosphate reductase beta chain: HAP48_0004530, HAP48_0011025, HAP48_0024665, HAP48_0038460.
Step 2: dUDP <=> dUTP. ATP + dUDP <=> ADP + dUTP (R02331, EC 2.7.4.6). Catalysed by nucleoside-diphosphate kinase: ndk (HAP48_0036100).
Step 3: dUTP => dUMP. dUTP + H2O <=> dUMP + Diphosphate (R02100, EC 3.6.1.23). Catalysed by dUTP diphosphatase: dut (HAP48_0016155).
Step 4: dUMP => dTMP. dUMP + 5,10-Methylenetetrahydrofolate <=> Dihydrofolate + dTMP (R02101, EC 2.1.1.45). Catalysed by thymidylate synthase: HAP48_0002450. Alternatively: 5,10-Methylenetetrahydrofolate + dUMP + NADPH + H+ <=> Tetrahydrofolate + dTMP + NADP+ (R06613, EC 2.1.1.148). Catalysed by thymidylate synthase (FAD): thyX (HAP48_0043025).
Step 5: dTMP => dTDP. ATP + dTMP <=> ADP + dTDP (R02094, EC 2.7.4.9). Catalysed by dTMP kinase: tmk (HAP48_0037820).
Step 6: dTDP <=> dTTP. ATP + dTDP <=> ADP + dTTP (R02093, EC 2.7.4.6). Catalysed by nucleoside-diphosphate kinase: ndk.

## Reaction sequence 2
Step 1: UMP <=> UDP. ATP + UMP <=> ADP + UDP (R00158, EC 2.7.4.22). Catalysed by uridylate kinase: pyrH (HAP48_0040445).
Step 2: UDP <=> UTP. ATP + UDP <=> ADP + UTP (R00156, EC 2.7.4.6). Catalysed by nucleoside-diphosphate kinase: ndk.
Step 3: UTP => CTP. ATP + UTP + Ammonia <=> ADP + Orthophosphate + CTP (R00571, EC 6.3.4.2). Catalysed by CTP synthase: HAP48_0040175. Alternatively: ATP + UTP + L-Glutamine + H2O <=> ADP + Orthophosphate + CTP + L-Glutamate (R00573, EC 6.3.4.2). Catalysed by CTP synthase: HAP48_0040175.
Step 4: CTP <=> CDP. ATP + CDP <=> ADP + CTP (R00570, EC 2.7.4.6). Catalysed by nucleoside-diphosphate kinase: ndk.

## Reaction sequence 3
Step 1: ADP => dADP. dADP + Thioredoxin disulfide + H2O <=> Thioredoxin + ADP (R02017, EC 1.17.4.1). Catalysed by ribonucleoside-diphosphate reductase alpha chain: HAP48_0004525, HAP48_0011020, HAP48_0024660, HAP48_0036660, HAP48_0038465; ribonucleoside-diphosphate reductase beta chain: HAP48_0004530, HAP48_0011025, HAP48_0024665, HAP48_0038460.
Step 2: dADP => dATP. ATP + dADP <=> ADP + dATP (R01137, EC 2.7.4.6). Catalysed by nucleoside-diphosphate kinase: ndk.
Step 3: New starting compound: GDP => dGDP. dGDP + Thioredoxin disulfide + H2O <=> GDP + Thioredoxin (R02019, EC 1.17.4.1). Catalysed by ribonucleoside-diphosphate reductase alpha chain: HAP48_0004525, HAP48_0011020, HAP48_0024660, HAP48_0036660, HAP48_0038465; ribonucleoside-diphosphate reductase beta chain: HAP48_0004530, HAP48_0011025, HAP48_0024665, HAP48_0038460.
Step 4: dGDP => dGTP. ATP + dGDP <=> ADP + dGTP (R01857, EC 2.7.4.6). Catalysed by nucleoside-diphosphate kinase: ndk.
Step 5: New starting compound: CDP => dCDP. dCDP + Thioredoxin disulfide + H2O <=> Thioredoxin + CDP (R02024, EC 1.17.4.1). Catalysed by ribonucleoside-diphosphate reductase alpha chain: HAP48_0004525, HAP48_0011020, HAP48_0024660, HAP48_0036660, HAP48_0038465; ribonucleoside-diphosphate reductase beta chain: HAP48_0004530, HAP48_0011025, HAP48_0024665, HAP48_0038460.
Step 6: dCDP <=> dCTP. ATP + dCDP <=> ADP + dCTP (R02326, EC 2.7.4.6). Catalysed by nucleoside-diphosphate kinase: ndk.
Step 7: New starting compound: UDP => dUDP. Reaction R02018 (HAP48_0004525, HAP48_0011020, HAP48_0024660, HAP48_0036660, HAP48_0038465, HAP48_0004530, HAP48_0011025, HAP48_0024665, HAP48_0038460), as in step 1 of reaction sequence 1.
Step 8: dUDP <=> dUTP. Reaction R02331 (ndk), as in step 2 of reaction sequence 1.

## Reaction sequence 4
Step 1: L-Glutamine => Carbamoyl phosphate. 2 ATP + L-Glutamine + HCO3- + H2O <=> 2 ADP + Orthophosphate + L-Glutamate + Carbamoyl phosphate (R00575, EC 6.3.5.5). Catalysed by carbamoyl-phosphate synthase large subunit: carB (HAP48_0022615); carbamoyl-phosphate synthase small subunit: carA (HAP48_0022650).
Step 2: Carbamoyl phosphate => N-Carbamoyl-L-aspartate. Carbamoyl phosphate + L-Aspartate <=> Orthophosphate + N-Carbamoyl-L-aspartate (R01397, EC 2.1.3.2). Catalysed by aspartate carbamoyltransferase catalytic subunit: HAP48_0041845.
Step 3: N-Carbamoyl-L-aspartate <=> (S)-Dihydroorotate. (S)-Dihydroorotate + H2O <=> N-Carbamoyl-L-aspartate (R01993, EC 3.5.2.3). Catalysed by dihydroorotase: HAP48_0003320, HAP48_0028820, HAP48_0041850, HAP48_0045350.
Step 4: (S)-Dihydroorotate <=> Orotate. (S)-Dihydroorotate + Quinone <=> Orotate + Hydroquinone (R01868, EC 1.3.5.2). Catalysed by dihydroorotate dehydrogenase: HAP48_0019355.
Step 5: Orotate + 5-Phospho-alpha-D-ribose 1-diphosphate <=> Orotidine 5'-phosphate. Orotidine 5'-phosphate + Diphosphate <=> Orotate + 5-Phospho-alpha-D-ribose 1-diphosphate (R01870, EC 2.4.2.10). Catalysed by orotate phosphoribosyltransferase: pyrE (HAP48_0012175).
Step 6: Orotidine 5'-phosphate => UMP. Orotidine 5'-phosphate <=> UMP + CO2 (R00965, EC 4.1.1.23). Catalysed by orotidine-5'-phosphate decarboxylase: pyrF (HAP48_0015660).

## Further reactions
- 3-Ureidopropionate => beta-Alanine. 3-Ureidopropionate + H2O <=> beta-Alanine + CO2 + Ammonia (R00905, EC 3.5.1.6). Catalysed by beta-ureidopropionase / N-carbamoyl-L-amino-acid hydrolase: HAP48_0030495, HAP48_0037245.
- (R)-3-Ureidoisobutyrate => (R)-3-Amino-2-methylpropanoate. (R)-3-Ureidoisobutyrate + H2O <=> (R)-3-Amino-2-methylpropanoate + CO2 + Ammonia (R04666, EC 3.5.1.6). Catalysed by beta-ureidopropionase / N-carbamoyl-L-amino-acid hydrolase: HAP48_0030495, HAP48_0037245.
- UMP => Uridine. UMP + H2O <=> Uridine + Orthophosphate (R00963, EC 3.1.3.5). Catalysed by 5'-nucleotidase: HAP48_0028980; 5'/3'-nucleotidase: surE (HAP48_0039100).
- dUMP => dUDP. ATP + dUMP <=> ADP + dUDP (R02098, EC 2.7.4.9). Catalysed by dTMP kinase: tmk.
- dUMP => Deoxyuridine. dUMP + H2O <=> Deoxyuridine + Orthophosphate (R02102, EC 3.1.3.5, 3.1.3.89). Catalysed by 5'-nucleotidase: HAP48_0028980; 5'/3'-nucleotidase: surE; 5'-nucleotidase: HAP48_0003335.
- Deoxyuridine <=> Uracil. Deoxyuridine + Orthophosphate <=> Uracil + 2-Deoxy-D-ribose 1-phosphate (R02484, EC 2.4.2.4). Catalysed by thymidine phosphorylase: HAP48_0001755.
- dTMP => Thymidine. dTMP + H2O <=> Thymidine + Orthophosphate (R01569, EC 3.1.3.5, 3.1.3.89). Catalysed by 5'-nucleotidase: HAP48_0028980; 5'/3'-nucleotidase: surE; 5'-nucleotidase: HAP48_0003335.
- Thymidine <=> Thymine + 2-Deoxy-D-ribose 1-phosphate. Thymidine + Orthophosphate <=> Thymine + 2-Deoxy-D-ribose 1-phosphate (R01570, EC 2.4.2.4). Catalysed by thymidine phosphorylase: HAP48_0001755.
- dTTP => dTMP. dTTP + H2O <=> dTMP + Diphosphate (R11323, EC 3.6.1.9, 3.6.1.-). Catalysed by nucleoside triphosphate diphosphatase: mazG (HAP48_0037720); nucleoside triphosphate pyrophosphatase: HAP48_0011515, HAP48_0015345.
- UTP => UMP. UTP + H2O <=> UMP + Diphosphate (R00662, EC 3.6.1.9, 3.6.1.-). Catalysed by nucleoside triphosphate diphosphatase: mazG; nucleoside triphosphate pyrophosphatase: HAP48_0011515, HAP48_0015345.
- CTP => CMP. CTP + H2O <=> CMP + Diphosphate (R00515, EC 3.6.1.9, 3.6.1.-). Catalysed by nucleoside triphosphate diphosphatase: mazG; nucleoside triphosphate pyrophosphatase: HAP48_0011515, HAP48_0015345.
- Cytosine => Uracil. Cytosine + H2O <=> Uracil + Ammonia (R00974, EC 3.5.4.1). Catalysed by cytosine/creatinine deaminase: HAP48_0029480.
- CMP => Cytidine. CMP + H2O <=> Cytidine + Orthophosphate (R00511, EC 3.1.3.5). Catalysed by 5'-nucleotidase: HAP48_0028980; 5'/3'-nucleotidase: surE.
- CMP <=> CDP. ATP + CMP <=> ADP + CDP (R00512, EC 2.7.4.25). Catalysed by CMP/dCMP kinase: cmk (HAP48_0016045).
- dCMP => Deoxycytidine. dCMP + H2O <=> Deoxycytidine + Orthophosphate (R01664, EC 3.1.3.5, 3.1.3.89). Catalysed by 5'-nucleotidase: HAP48_0028980; 5'/3'-nucleotidase: surE; 5'-nucleotidase: HAP48_0003335.
- dCMP <=> dCDP. ATP + dCMP <=> ADP + dCDP (R01665, EC 2.7.4.25). Catalysed by CMP/dCMP kinase: cmk.
- 2'-Deoxy-5-hydroxymethylcytidine-5'-diphosphate => 2'-Deoxy-5-hydroxymethylcytidine-5'-triphosphate. 2'-Deoxy-5-hydroxymethylcytidine-5'-diphosphate + ATP <=> 2'-Deoxy-5-hydroxymethylcytidine-5'-triphosphate + ADP (R00139, EC 2.7.4.6). Catalysed by nucleoside-diphosphate kinase: ndk.
- dCTP => dUTP. dCTP + H2O <=> dUTP + Ammonia (R02325, EC 3.5.4.13). Catalysed by dCTP deaminase: HAP48_0019170.
- 5-Methylcytosine => Thymine. 5-Methylcytosine + H2O <=> Thymine + Ammonia (R01411, EC 3.5.4.1). Catalysed by cytosine/creatinine deaminase: HAP48_0029480.
- 2',3'-Cyclic UMP => 3'-UMP. 2',3'-Cyclic UMP + H2O <=> 3'-UMP (R03538, EC 3.1.4.16). Catalysed by 2',3'-cyclic-nucleotide 2'-phosphodiesterase: HAP48_0020720.
- 3'-UMP => Uridine. 3'-UMP + H2O <=> Uridine + Orthophosphate (R01877, EC 3.1.3.6). Catalysed by 5'/3'-nucleotidase: surE.
- 2',3'-Cyclic CMP => 3'-CMP. 2',3'-Cyclic CMP + H2O <=> 3'-CMP (R03929, EC 3.1.4.16). Catalysed by 2',3'-cyclic-nucleotide 2'-phosphodiesterase: HAP48_0020720.
- 3'-CMP => Cytidine. 3'-CMP + H2O <=> Cytidine + Orthophosphate (R02370, EC 3.1.3.6). Catalysed by 5'/3'-nucleotidase: surE.

## Compounds on the reference map, across all species
UDP; DNA; RNA; CMP; CTP; L-Glutamine; UTP; Urea; beta-Alanine; UMP; Uracil; CDP; 5-Phospho-alpha-D-ribose 1-diphosphate; Carbamoyl phosphate; Thymine; Thymidine; 3-Oxopropanoate; dCMP; Orotate; Uridine; (S)-Dihydroorotate; dTDP; dTMP; dUMP; Cytosine; Malonate; 5,6-Dihydrouracil; N-Carbamoyl-L-aspartate; dCTP; dTTP; dUTP; Cytidine; Deoxyuridine; 2-Deoxy-D-ribose 1-phosphate; dCDP; Barbiturate; Deoxycytidine; 3',5'-Cyclic CMP; 3-Hydroxypropanoate; Orotidine 5'-phosphate; Pseudouridine 5'-phosphate; (R)-3-Amino-2-methylpropanoate; dUDP; 3'-UMP; Carbamate; Pseudouridine; Methylmalonate; 2',3'-Cyclic CMP; 2',3'-Cyclic UMP; 5-Methylcytosine; 3-Ureidopropionate; 5-Hydroxymethyldeoxycytidylate; 5-Methylbarbiturate; 3'-CMP; P1,P4-Bis(5'-uridyl) tetraphosphate; 2'-Deoxy-5-hydroxymethylcytidine-5'-diphosphate; 2'-Deoxy-5-hydroxymethylcytidine-5'-triphosphate; 3-Oxo-3-ureidopropanoate; (Z)-3-Ureidoacrylate peracid; (Z)-3-Peroxyaminoacrylate; Aminoacrylate; Ureidoacrylate; 3-Oxo-3-ureidoisobutyrate; (R)-5,6-Dihydrothymine; (R)-3-Ureidoisobutyrate; 3',5'-Cyclic UMP

Name of this pathway: Pyrimidine metabolism - Bradyrhizobium septentrionale
KEGG pathway bsep00240
Class: Metabolism > Nucleotide metabolism

## Modules complete in this genome
- Pyrimidine ribonucleotide biosynthesis, UMP => UDP/UTP,CDP/CTP (M00052)
- Deoxyribonucleotide biosynthesis, ADP/GDP/CDP/UDP => dATP/dGTP/dCTP/dUTP (M00053)
- Pyrimidine deoxyribonucleotide biosynthesis, UDP => dTTP (M00938)

## Related pathways
- Pentose phosphate pathway; Arginine biosynthesis; Alanine, aspartate and glutamate metabolism; Valine, leucine and isoleucine degradation; beta-Alanine metabolism
